L484_006053 targets
Morus notabilis, PlantRegMap

Method: promoter scan with the factor's binding motif, no further support

Genes with the motif in their promoter (469):
L484_000129, L484_000167, L484_000171, L484_000182, L484_000212, L484_000244, L484_000256, L484_000277, L484_000403, L484_000414, L484_000421, L484_000425, L484_000481, L484_000495, L484_000558, L484_000571, L484_000573, L484_000686, L484_000779, L484_000847, L484_000902, L484_000904, L484_001301, L484_001316, L484_001327,
L484_001337, L484_001370, L484_001419, L484_001450, L484_001513, L484_001562, L484_001671, L484_001681, L484_001811, L484_001950, L484_001978, L484_002025, L484_002044, L484_002065, L484_002292, L484_002340, L484_002353, L484_002358, L484_002384, L484_002495, L484_002512, L484_002515, L484_002528, L484_002547, L484_002560,
L484_002574, L484_002631, L484_002778, L484_002822, L484_002906, L484_002921, L484_002976, L484_003067, L484_003142, L484_003182, L484_003251, L484_003255, L484_003347, L484_003464, L484_003668, L484_003740, L484_003758, L484_003762, L484_003823, L484_003875, L484_003882, L484_003924, L484_003964, L484_003983, L484_003985,
L484_004026, L484_004050, L484_004083, L484_004108, L484_004118, L484_004164, L484_004180, L484_004231, L484_004241, L484_004298, L484_004309, L484_004325, L484_004326, L484_004421, L484_004494, L484_004552, L484_004657, L484_004665, L484_004718, L484_004881, L484_004969, L484_004995, L484_004999, L484_005268, L484_005276,
L484_005436, L484_005465, L484_005521, L484_005586, L484_005595, L484_005597, L484_005800, L484_005818, L484_005845, L484_005929, L484_005940, L484_006122, L484_006127, L484_006189, L484_006247, L484_006338, L484_006376, L484_006381, L484_006425, L484_006464, L484_006465, L484_006609, L484_006634, L484_006722, L484_006874,
L484_006875, L484_006942, L484_007025, L484_007139, L484_007307, L484_007425, L484_007458, L484_007560, L484_007580, L484_007712, L484_007725, L484_007733, L484_007750, L484_007915, L484_007925, L484_007971, L484_008053, L484_008100, L484_008359, L484_008374, L484_008503, L484_008648, L484_008688, L484_008711, L484_008713,
L484_008742, L484_008790, L484_008791, L484_008802, L484_008815, L484_008848, L484_008861, L484_008950, L484_008981, L484_009026, L484_009090, L484_009125, L484_009245, L484_009269, L484_009303, L484_009328, L484_009469, L484_009507, L484_009621, L484_009622, L484_009668, L484_009691, L484_010014, L484_010075, L484_010141,
L484_010500, L484_010503, L484_010547, L484_010549, L484_010550, L484_010766, L484_010889, L484_010960, L484_011017, L484_011090, L484_011143, L484_011172, L484_011191, L484_011287, L484_011408, L484_011425, L484_011461, L484_011462, L484_011463, L484_011509, L484_011555, L484_011589, L484_011623, L484_011722, L484_011772,
L484_011878, L484_011938, L484_011944, L484_011949, L484_012100, L484_012171, L484_012196, L484_012269, L484_012417, L484_012570, L484_012739, L484_012801, L484_012804, L484_012921, L484_012957, L484_013063, L484_013064, L484_013065, L484_013119, L484_013162, L484_013192, L484_013193, L484_013207, L484_013379, L484_013390,
L484_013408, L484_013621, L484_013637, L484_013639, L484_013679, L484_013760, L484_013795, L484_013854, L484_013858, L484_013912, L484_013947, L484_013948, L484_013951, L484_013955, L484_014049, L484_014056, L484_014064, L484_014116, L484_014352, L484_014368, L484_014419, L484_014436, L484_014449, L484_014469, L484_014476,
L484_014511, L484_014531, L484_014540, L484_014551, L484_014666, L484_014704, L484_014706, L484_014707, L484_014746, L484_014749, L484_014823, L484_014833, L484_014851, L484_014908, L484_014964, L484_014966, L484_014992, L484_015028, L484_015063, L484_015094, L484_015135, L484_015344, L484_015379, L484_015454, L484_015497,
L484_015647, L484_015648, L484_015660, L484_015666, L484_015667, L484_015768, L484_015906, L484_015936, L484_016001, L484_016047, L484_016048, L484_016144, L484_016190, L484_016287, L484_016452, L484_016457, L484_016459, L484_016509, L484_016596, L484_016679, L484_016800, L484_016868, L484_016939, L484_016992, L484_017010,
L484_017121, L484_017324, L484_017416, L484_017421, L484_017692, L484_017796, L484_017879, L484_017976, L484_018051, L484_018125, L484_018139, L484_018170, L484_018199, L484_018303, L484_018404, L484_018591, L484_018611, L484_018615, L484_018666, L484_018693, L484_018791, L484_018821, L484_018886, L484_018987, L484_018996,
L484_019162, L484_019189, L484_019190, L484_019269, L484_019286, L484_019337, L484_019418, L484_019592, L484_019593, L484_019711, L484_019784, L484_019809, L484_019916, L484_019951, L484_020036, L484_020210, L484_020230, L484_020264, L484_020350, L484_020370, L484_020438, L484_020465, L484_020475, L484_020763, L484_020846,
L484_020851, L484_020894, L484_020946, L484_020948, L484_020964, L484_021039, L484_021061, L484_021062, L484_021172, L484_021174, L484_021220, L484_021514, L484_021517, L484_021563, L484_021732, L484_021761, L484_021778, L484_021911, L484_021958, L484_021971, L484_022067, L484_022140, L484_022227, L484_022244, L484_022262,
L484_022373, L484_022430, L484_022533, L484_022624, L484_022649, L484_022664, L484_022800, L484_022834, L484_022840, L484_022896, L484_023083, L484_023096, L484_023097, L484_023098, L484_023099, L484_023100, L484_023101, L484_023102, L484_023214, L484_023247, L484_023392, L484_023413, L484_023520, L484_023538, L484_023617,
L484_023902, L484_023996, L484_024016, L484_024076, L484_024195, L484_024297, L484_024339, L484_024340, L484_024402, L484_024552, L484_024664, L484_024790, L484_024844, L484_024868, L484_024955, L484_025031, L484_025136, L484_025183, L484_025249, L484_025279, L484_025292, L484_025296, L484_025330, L484_025424, L484_025512,
L484_025544, L484_025840, L484_025902, L484_026049, L484_026050, L484_026094, L484_026149, L484_026267, L484_026303, L484_026370, L484_026427, L484_026508, L484_026514, L484_026601, L484_026617, L484_026629, L484_026635, L484_026701, L484_026734, L484_026873, L484_026988, L484_027074, L484_027128, L484_027218, L484_027229,
L484_027329, L484_027484, L484_027489, L484_027545, L484_027564, L484_027565, L484_027617, L484_027618, L484_027666, L484_027759, L484_027767, L484_027813, L484_027842, L484_027916, L484_028021, L484_028025, NAC, Protein, TMV
